2-deoxy-D-ribose 1-phosphate degradation in Shewanella mangrovi

Class: Carbohydrate degradation. Proteins placed by automatic annotation (unreviewed entries).

Sub-pathway: D-glyceraldehyde 3-phosphate and acetaldehyde from 2-deoxy-alpha-D-ribose 1-phosphate
Step 2 of 2: deoxyribose-phosphate aldolase (EC 4.1.2.4). Genes: deoC (HR45_13120, A0A094JCM1)
  2-deoxy-D-ribose 5-phosphate = D-glyceraldehyde 3-phosphate + acetaldehyde [RHEA:12821]
